Organism: Erigeron canadensis
Source: MapMan bin assignment (PLAZA 5.0)

Genes assigned to this bin (3):
- ECA232G3123
- ECA232G3278
- ECA233G1091

MapMan bin: Cell cycle organisation > cell cycle control > cyclin-dependent regulation > cyclin-dependent protein kinase complex > catalytic component CDKC
Identifier: 13.1.1.2.3
Parent bin: Cell cycle organisation > cell cycle control > cyclin-dependent regulation > cyclin-dependent protein kinase complex
